Organism: Campylobacter curvus 525.92. Proteins placed by automatic annotation (unreviewed entries).

Sub-pathway: coproporphyrinogen-III from 5-aminolevulinate
Step 1 of 4: porphobilinogen synthase (EC 4.2.1.24). Genes: hemB (CCV52592_1348, A7GZL9)
  2 5-aminolevulinate = porphobilinogen + 2 H2O + H(+) [RHEA:24064]
Step 3 of 4: uroporphyrinogen-III synthase (EC 4.2.1.75). Genes: hemD (CCV52592_0948, A7GX74)
  hydroxymethylbilane = uroporphyrinogen III + H2O [RHEA:18965]

Sub-pathway: protoporphyrinogen-IX from coproporphyrinogen-III (AdoMet route)
Step 1 of 1: coproporphyrinogen dehydrogenase (EC 1.3.98.3). Genes: hemN3 (CCV52592_0159, A7GZL6)
  coproporphyrinogen III + 2 S-adenosyl-L-methionine = protoporphyrinogen IX + 2 5'-deoxyadenosine + 2 L-methionine + 2 CO2 [RHEA:15425]

Sub-pathway: protoporphyrin-IX from protoporphyrinogen-IX
Step 1 of 1. Genes: CCV52592_0745 (A7GW07)
  protoporphyrinogen IX + 3 A = protoporphyrin IX + 3 AH2 [RHEA:62000]

Pathway: protoporphyrin-IX biosynthesis (porphyrin-containing compound metabolism) in Campylobacter curvus 525.92.
